Organism: Pedobacter heparinus DSM 2366. Proteins placed by automatic annotation (unreviewed entries).

Member: glycine hydroxymethyltransferase (EC 2.1.2.1). Genes: glyA (Phep_3859, C6XV42)
  (6R)-5,10-methylene-5,6,7,8-tetrahydrofolate + glycine + H2O = (6S)-5,6,7,8-tetrahydrofolate + L-serine [RHEA:15481]
Member: methylenetetrahydrofolate reductase (NADH) (EC 1.5.1.54); methylenetetrahydrofolate reductase [NAD(P)H] (EC 1.5.1.20). Genes: Phep_3800 (C6XUY3)
  (6S)-5-methyl-5,6,7,8-tetrahydrofolate + NAD(+) = (6R)-5,10-methylene-5,6,7,8-tetrahydrofolate + NADH + H(+) [RHEA:19821]
Member: methylenetetrahydrofolate dehydrogenase (NADP(+)) (EC 1.5.1.5); methenyltetrahydrofolate cyclohydrolase (EC 3.5.4.9). Genes: folD (Phep_2069, C6XWY0)
  (6R)-5,10-methylene-5,6,7,8-tetrahydrofolate + NADP(+) = (6R)-5,10-methenyltetrahydrofolate + NADPH [RHEA:22812]
  (6R)-5,10-methenyltetrahydrofolate + H2O = (6R)-10-formyltetrahydrofolate + H(+) [RHEA:23700]

Pathway: tetrahydrofolate interconversion (one-carbon metabolism) in Pedobacter heparinus DSM 2366.
